Alanine, aspartate and glutamate metabolism - Gloeothece verrucosa
KEGG pathway cyj00250
Organism: Gloeothece verrucosa (Prokaryotes > Bacteria > Cyanobacteriota > Gloeothece)
Genes are placed on KEGG's reference pathway by orthology. The organism may not use every step.
Class: Metabolism > Amino acid metabolism

## Reactions
- Succinate semialdehyde => Succinate. Succinate semialdehyde + NAD+ + H2O <=> Succinate + NADH + H+ (R00713, EC 1.2.1.16). Catalysed by succinate-semialdehyde dehydrogenase / glutarate-semialdehyde dehydrogenase: Cyan7822_4532.
- Succinate semialdehyde => Succinate. Succinate semialdehyde + NADP+ + H2O <=> Succinate + NADPH + H+ (R00714, EC 1.2.1.16, 1.2.1.79). Catalysed by succinate-semialdehyde dehydrogenase / glutarate-semialdehyde dehydrogenase: Cyan7822_4532.
- L-Glutamate <=> Ammonia + 2-Oxoglutarate. L-Glutamate + NADP+ + H2O <=> 2-Oxoglutarate + Ammonia + NADPH + H+ (R00248, EC 1.4.1.13, 1.4.1.4). Catalysed by glutamate dehydrogenase (NADP+): Cyan7822_4278; glutamate synthase (NADPH) small chain: Cyan7822_2990.
- L-Glutamine + 2-Oxoglutarate => L-Glutamate. 2 L-Glutamate + NADP+ <=> L-Glutamine + 2-Oxoglutarate + NADPH + H+ (R00114, EC 1.4.1.13). Catalysed by glutamate synthase (NADPH) small chain: Cyan7822_2990.
- L-Glutamate => L-Glutamine. ATP + L-Glutamate + Ammonia <=> ADP + Orthophosphate + L-Glutamine (R00253, EC 6.3.1.2). Catalysed by glutamine synthetase: Cyan7822_0613, Cyan7822_3398.
- L-Glutamine => Ammonia + L-Glutamate. L-Glutamine + H2O <=> L-Glutamate + Ammonia (R00256, EC 3.5.1.2, 6.3.5.5). Catalysed by glutaminase: Cyan7822_2184, Cyan7822_3879; carbamoyl-phosphate synthase large subunit: Cyan7822_3179; carbamoyl-phosphate synthase small subunit: Cyan7822_0772; phosphoribosylformylglycinamidine synthase subunit PurQ / glutaminase: Cyan7822_5194.
- L-Glutamine => Carbamoyl phosphate. 2 ATP + L-Glutamine + HCO3- + H2O <=> 2 ADP + Orthophosphate + L-Glutamate + Carbamoyl phosphate (R00575, EC 6.3.5.5). Catalysed by carbamoyl-phosphate synthase large subunit: Cyan7822_3179; carbamoyl-phosphate synthase small subunit: Cyan7822_0772.
- L-Glutamine => D-Glucosamine 6-phosphate. L-Glutamine + D-Fructose 6-phosphate <=> L-Glutamate + D-Glucosamine 6-phosphate (R00768, EC 2.6.1.16). Catalysed by glutamine---fructose-6-phosphate transaminase (isomerizing): Cyan7822_0820.
- L-Glutamine => 5-Phosphoribosylamine. 5-Phosphoribosylamine + Diphosphate + L-Glutamate <=> L-Glutamine + 5-Phospho-alpha-D-ribose 1-diphosphate + H2O (R01072, EC 2.4.2.14). Catalysed by amidophosphoribosyltransferase: Cyan7822_1866.
- (S)-1-Pyrroline-5-carboxylate <=> L-Glutamate. (S)-1-Pyrroline-5-carboxylate + NAD+ + 2 H2O <=> L-Glutamate + NADH + H+ (R00707, EC 1.2.1.88). Catalysed by RHH-type transcriptional regulator, proline utilization regulon repressor / proline dehydrogenase / delta 1-pyrroline-5-carboxylate dehydrogenase: Cyan7822_5404.
- (S)-1-Pyrroline-5-carboxylate <=> L-Glutamate. (S)-1-Pyrroline-5-carboxylate + NADP+ + 2 H2O <=> L-Glutamate + NADPH + H+ (R00708, EC 1.2.1.88). Catalysed by RHH-type transcriptional regulator, proline utilization regulon repressor / proline dehydrogenase / delta 1-pyrroline-5-carboxylate dehydrogenase: Cyan7822_5404.
- Pyruvate => L-Alanine. L-Alanine + NAD+ + H2O <=> Pyruvate + Ammonia + NADH + H+ (R00396, EC 1.4.1.1). Catalysed by alanine dehydrogenase: Cyan7822_1242.
- L-Alanine => Pyruvate. L-Alanine + Glyoxylate <=> Pyruvate + Glycine (R00369, EC 2.6.1.44). Catalysed by alanine-glyoxylate transaminase / serine-glyoxylate transaminase / serine-pyruvate transaminase: Cyan7822_4974.
- L-Aspartate <=> Oxaloacetate. L-Aspartate + 2-Oxoglutarate <=> Oxaloacetate + L-Glutamate (R00355, EC 2.6.1.1). Catalysed by aspartate aminotransferase: Cyan7822_0269.
- L-Aspartate => Oxaloacetate. L-Aspartate + H2O + Oxygen <=> Oxaloacetate + Ammonia + Hydrogen peroxide (R00357, EC 1.4.3.16). Catalysed by L-aspartate oxidase: Cyan7822_4403.
- L-Asparagine => L-Aspartate. L-Asparagine + H2O <=> L-Aspartate + Ammonia (R00485, EC 3.5.1.1). Catalysed by L-asparaginase: Cyan7822_0059; L-asparaginase / beta-aspartyl-peptidase: Cyan7822_0741.
- L-Aspartate <=> L-Asparagine. ATP + L-Aspartate + L-Glutamine + H2O <=> AMP + Diphosphate + L-Asparagine + L-Glutamate (R00578, EC 6.3.5.4). Catalysed by asparagine synthase (glutamine-hydrolysing): Cyan7822_6490, Cyan7822_6493.
- L-Aspartate => N6-(1,2-Dicarboxyethyl)-AMP. GTP + IMP + L-Aspartate <=> GDP + Orthophosphate + N6-(1,2-Dicarboxyethyl)-AMP (R01135, EC 6.3.4.4). Catalysed by adenylosuccinate synthase: Cyan7822_1156.
- N6-(1,2-Dicarboxyethyl)-AMP => Fumarate. N6-(1,2-Dicarboxyethyl)-AMP <=> Fumarate + AMP (R01083, EC 4.3.2.2). Catalysed by adenylosuccinate lyase: Cyan7822_5025.
- L-Aspartate => N-Carbamoyl-L-aspartate. Carbamoyl phosphate + L-Aspartate <=> Orthophosphate + N-Carbamoyl-L-aspartate (R01397, EC 2.1.3.2). Catalysed by aspartate carbamoyltransferase catalytic subunit: Cyan7822_0834.
- L-Aspartate => N-(L-Arginino)succinate. ATP + L-Citrulline + L-Aspartate <=> AMP + Diphosphate + N-(L-Arginino)succinate (R01954, EC 6.3.4.5). Catalysed by argininosuccinate synthase: Cyan7822_0392.
- N-(L-Arginino)succinate => Fumarate. N-(L-Arginino)succinate <=> Fumarate + L-Arginine (R01086, EC 4.3.2.1). Catalysed by argininosuccinate lyase: Cyan7822_3113.
